Organism: Ananas comosus
Source: MapMan bin assignment (PLAZA 5.0)

Genes assigned to this bin (1):
- Aco024390

MapMan bin: RNA processing > mRNA silencing > miRNA pathway > miRNA nuclease (SDN1)
Identifier: 16.9.2.6
Parent bin: RNA processing > mRNA silencing > miRNA pathway
